# Glycosaminoglycan biosynthesis - chondroitin sulfate / dermatan sulfate - Dermacentor silvarum
KEGG pathway dsv00532
Organism: Dermacentor silvarum (Eukaryotes > Animals > other Arthropods > Chelicerates)
Genes are placed on KEGG's reference pathway by orthology. The organism may not use every step.
Class: Metabolism > Glycan biosynthesis and metabolism

Glycosaminoglycans (GAGs) are linear polysaccharide chains consisting of repeating disaccharide units and form proteglycans by covalently attaching to their core proteins. Chondroitin sulfate (CS) is a glycosaminoglycan with the disaccharide unit of beta-D-galactosamine (GalNAc) and beta-D-glucuronic acid (GlcA), and often modified with ester-linked sulfate at certain positions. Dermatan sulfate (DS) is a modified form of CS, in which a portion of D-glucuronate residues is epimerized to L-iduronates (IdoA). CS and DS are linked to serine residues in core proteins via a linkage tetrasaccharide formed by the transfer of xylose and three more residues. The assembly process of CS is initiated by transferring GalNAc residue to the linkage tetrasaccharide. The polymerization is catalyzed by bifunctional enzymes (chondroitin synthases) possessing both beta 1,3 glucuronosyltransferase and beta 1,4 N-acetylgalactosaminyltransferase activities. Chondroitin polymerization also requires the action of the chondroitin polymerizing factor. There are various O-sulfation patterns in CS and DS, where 4-O sulfation and 6-O sulfation of GalNAc and 2-O-sulfation of the uronic acids (GlcA / IdoA) are mainly found.

## Glycosaminoglycan biosynthesis, linkage tetrasaccharide (module M00057, complete in this genome)
1. [Protein]-L-serine => (Xyl)1 (Ser)1. UDP-D-xylose + [Protein]-L-serine <=> UDP + G00154 (R05925, EC 2.4.2.26). Catalysed by protein xylosyltransferase: oxt (119453692).
2. (Xyl)1 (Ser)1 => (Gal)1 (Xyl)1 (Ser)1. UDP-D-galactose + G00154 <=> UDP + G00155 (R05926, EC 2.4.1.133). Catalysed by xylosylprotein 4-beta-galactosyltransferase: beta4GalT7 (119450995).
3. (Gal)1 (Xyl)1 (Ser)1 => (Gal)2 (Xyl)1 (Ser)1. UDP-D-galactose + G00155 <=> UDP + G00156 (R05927, EC 2.4.1.134). Catalysed by galactosylxylosylprotein 3-beta-galactosyltransferase: 119446461, 119446463.
4. (Gal)2 (Xyl)1 (Ser)1 => (Gal)2 (GlcA)1 (Xyl)1 (Ser)1. UDP-D-glucuronate + G00156 <=> UDP + G00157 (R05928, EC 2.4.1.135). Catalysed by galactosylgalactosylxylosylprotein 3-beta-glucuronosyltransferase 3: 119449050, 119457671, 119462285, 119462286.

## Glycosaminoglycan biosynthesis, chondroitin sulfate backbone (module M00058, partly present)
1. (Gal)2 (GlcA)1 (Xyl)1 (Ser)1 => (Gal)2 (GalNAc)1 (GlcA)1 (Xyl)1 (Ser)1. Reaction R05929. No gene is listed for this step.
2. (Gal)2 (GalNAc)1 (GlcA)1 (Xyl)1 (Ser)1 => (Gal)2 (GalNAc)1 (GlcA)2 (Xyl)1 (Ser)1. UDP-D-glucuronate + G00158 <=> UDP + G00159 (R05931, EC 2.4.1.226). Catalysed by chondroitin polymerizing factor 2: Chpf (119442790); chondroitin sulfate synthase: 119442859.
3. (Gal)2 (GalNAc)1 (GlcA)2 (Xyl)1 (Ser)1 => (Gal)2 (GalNAc)2 (GlcA)2 (Xyl)1 (Ser)1. UDP-N-acetyl-D-galactosamine + G00159 <=> UDP + G00160 (R05932, EC 2.4.1.175). Catalysed by chondroitin sulfate synthase: 119442859.

## Other genes on the map
- 119445295: carbohydrate sulfotransferase 11 [K01017; EC 2.8.2.5]

## Modules complete in this genome
- Glycosaminoglycan biosynthesis, linkage tetrasaccharide (M00057)
